Protein homeostasis > ubiquitin-proteasome system > ubiquitin-fold protein conjugation > ubiquitin conjugation (ubiquitylation) > ubiquitin-ligase E3 activities > RING-domain E3 ligase activities > E3 ubiquitin ligase (DA2)
Punica granatum, MapMan bin assignment (PLAZA 5.0)

Identifier: 19.2.2.1.4.3.6
Parent bin: Protein homeostasis > ubiquitin-proteasome system > ubiquitin-fold protein conjugation > ubiquitin conjugation (ubiquitylation) > ubiquitin-ligase E3 activities > RING-domain E3 ligase activities

Genes assigned to this bin (1):
- PGR031G0814
